CRISPR-Cas system in Fundicoccus culcitae DM20194951

Genome GCF_024661895.1 (Bacilli); 13 of 46 orthologous groups present.

- Cas3, CRISPR-Cas type I system-associated endonuclease/helicase Cas3 (COG1203): NRE15_RS07510 (WP_313792273.1, 812 aa)
- Csm5, CRISPR-Cas system type III CSM-effector complex subunit Csm5, RAMP superfamily Cas7 group (COG1332): NRE15_RS12680 (WP_313793233.1, 365 aa)
- Csm3, CRISPR-Cas system type III CSM-effector complex subunit Csm3, RAMP superfamily Cas7 group (COG1337): NRE15_RS12670 (WP_313793231.1, 224 aa)
- Cas2, CRISPR/Cas system-associated endoribonuclease Cas2 (COG1343): NRE15_RS07480 (WP_313792267.1, 96 aa)
- Cas10, CRISPR/Cas system-associated protein Cas10, large subunit of type III CRISPR-Cas systems, contains HD superfamily nuclease domain (COG1353): NRE15_RS12660 (WP_313793229.1, 775 aa)
- Csm2, CRISPR-Cas system type III CSM-effector complex small subunit Csm2 (COG1421): NRE15_RS12665 (WP_313793230.1, 149 aa)
- Cas4, CRISPR/Cas system-associated exonuclease Cas4, RecB family (COG1468): NRE15_RS07490 (WP_313792269.1, 222 aa)
- Cas1, CRISPR-Cas system-associated integrase Cas1 (COG1518): NRE15_RS07485 (WP_313792268.1, 343 aa), NRE15_RS12645 (WP_313793226.1, 301 aa)
- Csm4, CRISPR-Cas system type III CSM-effector complex subunit Csm4, RAMP superfamily Cas5 group (COG1567): NRE15_RS12675 (WP_313793232.1, 304 aa)
- Csa3, CRISPR-associated protein Csa3, CARF domain (COG3415): NRE15_RS03365 (WP_313794207.1, 347 aa)
- Cas7, CRISPR-Cas system type I effector complex subunit Cas7,  RAMP superfamily (COG3649): NRE15_RS07495 (WP_313792270.1, 285 aa)
- Cas6a, CRISPR/Cas system endoribonuclease Cas6, RAMP superfamily (COG5551): NRE15_RS12655 (WP_313793228.1, 257 aa)
- Cas8c, CRISPR-Cas system type I-C effector complex large subunit Cas8c (COG5941): NRE15_RS07500 (WP_313792271.1, 626 aa)
Not found in this genome: Cmr4 (COG1336), Cmr1 (COG1367), Csx1 (COG1517), Cas6 (COG1583), Cmr6 (COG1604), Cas5 (COG1688), Cmr3 (COG1769), Cas7 (COG1857), Cas3 (COG2254), Cmr5 (COG3337), Cas9 (COG3513), Csm6 (COG4006), Cas4 (COG4343), Cas10d (COG5930), Cas12a (COG5931), Cas3f (COG5932), Cas5f (COG5933), Cas6e (COG5934), Cas6f (COG5935), Cas7f (COG5936), Cas8a4 (COG5937), Cas8b1 (COG5938), Cas8b2 (COG5939), Cas8b3 (COG5940), Cas8e (COG5942), Cas8f (COG5943), Cas8g1 (COG5944), Csb1gr7 (COG5945), Csb5gr5 (COG5946), Csc1gr5 (COG5947), Csc2gr7 (COG5948), Cse2gr11 (COG5949), Csx10gr5 (COG5950)
